Peptidoglycan recycling in Pseudovibrio axinellae

Class: Cell wall biogenesis. Proteins placed by automatic annotation (unreviewed entries).

Member: anhydro-N-acetylmuramic acid kinase (EC 2.7.1.170). Genes: anmK (PsAD2_00519, A0A166AKE1)
  1,6-anhydro-N-acetyl-beta-muramate + ATP + H2O = N-acetyl-D-muramate 6-phosphate + ADP + H(+) [RHEA:24952]
